One carbon pool by folate - Marinobacter adhaerens
KEGG pathway mad00670
Organism: Marinobacter adhaerens (Prokaryotes > Bacteria > other Gammaproteobacteria > Marinobacter)
Projected from a reference pathway through KEGG orthologs, so not all of it need apply to this organism.
Class: Metabolism > Metabolism of cofactors and vitamins

C1-unit interconversion, prokaryotes (module M00140, partly present)
1) Tetrahydrofolate <=> 5,10-Methylenetetrahydrofolate. 5,10-Methylenetetrahydrofolate + Glycine + H2O <=> Tetrahydrofolate + L-Serine (R00945, EC 2.1.2.1). Catalysed by glycine hydroxymethyltransferase: HP15_489.
2) 5,10-Methylenetetrahydrofolate <=> 5,10-Methenyltetrahydrofolate. 5,10-Methylenetetrahydrofolate + NADP+ <=> 5,10-Methenyltetrahydrofolate + NADPH (R01220, EC 1.5.1.5). Catalysed by methylenetetrahydrofolate dehydrogenase (NADP+) / methenyltetrahydrofolate cyclohydrolase: HP15_2187.
3) 5,10-Methenyltetrahydrofolate <=> 10-Formyltetrahydrofolate. 5,10-Methenyltetrahydrofolate + H2O <=> 10-Formyltetrahydrofolate + H+ (R01655, EC 3.5.4.9). Catalysed by methylenetetrahydrofolate dehydrogenase (NADP+) / methenyltetrahydrofolate cyclohydrolase: HP15_2187.
4) 10-Formyltetrahydrofolate <=> Tetrahydrofolate. Reaction R00943. No gene is listed for this step.

Further reactions
* 5-Methyltetrahydrofolate <=> Tetrahydrofolate. 5-Methyltetrahydrofolate + L-Homocysteine <=> Tetrahydrofolate + L-Methionine (R00946, EC 2.1.1.13). Catalysed by 5-methyltetrahydrofolate--homocysteine methyltransferase: HP15_1792.
* 5,10-Methylenetetrahydrofolate <=> Dihydrofolate. dUMP + 5,10-Methylenetetrahydrofolate <=> Dihydrofolate + dTMP (R02101, EC 2.1.1.45). Catalysed by thymidylate synthase: HP15_586.
* Dihydrofolate <=> Tetrahydrofolate. Tetrahydrofolate + NAD+ <=> Dihydrofolate + NADH + H+ (R00936, EC 1.5.1.3). Catalysed by dihydrofolate reductase: HP15_587; dihydromonapterin reductase / dihydrofolate reductase: HP15_67, HP15_3719.
* Dihydrofolate <=> Tetrahydrofolate. Tetrahydrofolate + NADP+ <=> Dihydrofolate + NADPH + H+ (R00939, EC 1.5.1.3). Catalysed by dihydrofolate reductase: HP15_587; dihydromonapterin reductase / dihydrofolate reductase: HP15_67, HP15_3719.
* 5,10-Methylenetetrahydrofolate => 5-Methyltetrahydrofolate. 5-Methyltetrahydrofolate + NAD+ <=> 5,10-Methylenetetrahydrofolate + NADH + H+ (R07168, EC 1.5.1.54). Catalysed by methylenetetrahydrofolate reductase (NADH): metF (HP15_2917).
* Folinic acid => 5,10-Methenyltetrahydrofolate. ATP + Folinic acid + H+ <=> ADP + Orthophosphate + 5,10-Methenyltetrahydrofolate (R02301, EC 6.3.3.2). Catalysed by 5-formyltetrahydrofolate cyclo-ligase: HP15_3211.
* 5,10-Methenyltetrahydrofolate => Tetrahydrofolate. 5'-Phosphoribosylglycinamide + 5,10-Methenyltetrahydrofolate + H2O <=> 5'-Phosphoribosyl-N-formylglycinamide + Tetrahydrofolate (R04326, EC 2.1.2.2). Catalysed by phosphoribosylglycinamide formyltransferase 1: purN (HP15_1298).
* 10-Formyltetrahydrofolate => Tetrahydrofolate. 10-Formyltetrahydrofolate + H2O <=> Formate + Tetrahydrofolate (R00944, EC 3.5.1.10). Catalysed by formyltetrahydrofolate deformylase: purU (HP15_1358).
* 10-Formyltetrahydrofolate => Tetrahydrofolate. L-Methionyl-tRNA + 10-Formyltetrahydrofolate <=> Tetrahydrofolate + N-Formylmethionyl-tRNA (R03940, EC 2.1.2.9). Catalysed by methionyl-tRNA formyltransferase: fmt (HP15_3743).
* 10-Formyltetrahydrofolate <=> Tetrahydrofolate. 10-Formyltetrahydrofolate + 5'-Phosphoribosylglycinamide <=> Tetrahydrofolate + 5'-Phosphoribosyl-N-formylglycinamide (R04325, EC 2.1.2.2). Catalysed by phosphoribosylglycinamide formyltransferase 1: purN.
* 10-Formyltetrahydrofolate <=> Tetrahydrofolate. 10-Formyltetrahydrofolate + 1-(5'-Phosphoribosyl)-5-amino-4-imidazolecarboxamide <=> Tetrahydrofolate + 1-(5'-Phosphoribosyl)-5-formamido-4-imidazolecarboxamide (R04560, EC 2.1.2.3). Catalysed by phosphoribosylaminoimidazolecarboxamide formyltransferase / IMP cyclohydrolase: HP15_3227.
* Folate => Tetrahydrofolate. Tetrahydrofolate + 2 NAD+ <=> Folate + 2 NADH + 2 H+ (R00937, EC 1.5.1.3). Catalysed by dihydrofolate reductase: HP15_587.
* Folate => Tetrahydrofolate. Tetrahydrofolate + 2 NADP+ <=> Folate + 2 NADPH + 2 H+ (R00940, EC 1.5.1.3). Catalysed by dihydrofolate reductase: HP15_587.
* Folate <=> Dihydrofolate. Dihydrofolate + NAD+ <=> Folate + NADH + H+ (R02235, EC 1.5.1.3). Catalysed by dihydrofolate reductase: HP15_587.
* Folate <=> Dihydrofolate. Dihydrofolate + NADP+ <=> Folate + NADPH + H+ (R02236, EC 1.5.1.3). Catalysed by dihydrofolate reductase: HP15_587.

Modules complete in this genome
* Tetrahydrofolate biosynthesis, GTP => THF (M00126)
* Betaine biosynthesis, choline => betaine (M00555)
